Organism: Thioflavicoccus mobilis 8321, genome GCF_000327045.1 (Gammaproteobacteria); 12 of 18 orthologous groups of one pathway present.

- Glk, Glucokinase (COG0837; EC 2.7.1.2): THIMO_RS01960 (WP_041603953.1, 323 aa)
- Pgi, Glucose-6-phosphate isomerase (COG0166; EC 5.3.1.9): THIMO_RS16730 (WP_015282306.1, 547 aa)
- PfkA, 6-phosphofructokinase, ATP- or PPi-dependent (COG0205; EC 2.7.1.11;EC 2.7.1.90): THIMO_RS05725 (WP_015280140.1, 418 aa)
- RbsK, 6-phosphofructokinase, ribokinase family (COG0524; EC 2.7.1.11): THIMO_RS05395 (WP_015280076.1, 296 aa), THIMO_RS10570 (WP_015281091.1, 307 aa), THIMO_RS12500 (WP_015281470.1, 329 aa)
- Fba, Fructose bisphosphate aldolase, class II (COG0191; EC 4.1.2.13): THIMO_RS01860 (WP_015279400.1, 390 aa), THIMO_RS10410 (WP_015281059.1, 354 aa)
- FbaB, Fructose bisphosphate aldolase, class IA (COG1830; EC 4.1.2.13): THIMO_RS15160 (WP_015281999.1, 349 aa)
- TpiA, Triosephosphate isomerase (COG0149; EC 5.3.1.1): THIMO_RS02775 (WP_015279576.1, 253 aa)
- GapA, Glyceraldehyde-3-phosphate dehydrogenase (COG0057; EC 1.2.1.12): THIMO_RS10425 (WP_015281062.1, 332 aa)
- Pgk, 3-phosphoglycerate kinase (COG0126; EC 2.7.2.3): THIMO_RS10420 (WP_015281061.1, 393 aa)
- GpmA, Phosphoglycerate mutase, BPG-dependent (COG0588; EC 5.4.2.11): THIMO_RS06660 (WP_015280327.1, 238 aa)
- Eno, Enolase (COG0148; EC 4.2.1.11): THIMO_RS06335 (WP_015280262.1, 425 aa)
- PykF, Pyruvate kinase (COG0469; EC 2.7.1.40): THIMO_RS10415 (WP_015281060.1, 482 aa), THIMO_RS13775 (WP_015281720.1, 480 aa)
Not found in this genome: Hxk (COG5026), OxdD (COG2140), Pfk2 (COG4809), Fba1 (COG3588), GpmI (COG0696), ApgM (COG3635)

Pathway or system: Glycolysis.
